Alternate Carbon Metabolism in Leptonema illini DSM 21528
Subsystem of EMBL GEMs Leptonema illini DSM 21528, a genome-scale metabolic model of Leptonema illini DSM 21528. It holds 49 reactions and 51 genes.
The model file names no subsystems; reactions are grouped by the subsystem or pathway that their identifiers have in BiGG, VMH, KEGG or MetaCyc, so a group may be only a fragment of its pathway.

reaction | equation | compartment | EC | gene rule | PMID
5DGLCNR: 5-dehydro-D-gluconate reductase | 5-Dehydro-D-gluconate + H+ + NADPH <-> D-Gluconate + NADP+ | cytosol | 1.1.1.69 | WP_002771748.1 or WP_040918072.1 or WP_078123385.1 | -
GNK: Gluconokinase | ATP + D-Gluconate -> 6-Phospho-D-gluconate + ADP + H+ | cytosol | 2.7.1.12 | WP_002774120.1 | -
A5PISO: Arabinose-5-phosphate isomerase | D-Ribulose 5-phosphate <-> D-Arabinose 5-phosphate | cytosol | 5.3.1.13 | WP_002772974.1 | -
ALCD1: Alcohol dehydrogenase (methanol) | Methanol + NAD+ <-> Formaldehyde + H+ + NADH | cytosol | 1.1.1.244 | WP_002774427.1 | -
ALCD4: Alcohol dehydrogenase (butanol) | NAD+ + Butanol <-> Butanal + H+ + NADH | cytosol | 1.1.1, 1.1.1.- | WP_002774427.1 | -
ALDD2x: Aldehyde dehydrogenase (acetaldehyde, NAD) | Acetaldehyde + H2O + NAD+ -> Acetate + 2 H+ + NADH | cytosol | 1.2.1.5 | WP_002771019.1 or WP_002773199.1 or WP_002775249.1 | -
ALDD2y: Aldehyde dehydrogenase (acetaldehyde, NADP) | Acetaldehyde + H2O + NADP+ -> Acetate + 2 H+ + NADPH | cytosol | 1.2.1.5 | WP_002773199.1 | -
ALDD3y: Aldehyde dehydrogenase (propanal, NADP) | H2O + NADP+ + Propanal -> 2 H+ + NADPH + Propionate (n-C3:0) | cytosol | - | WP_002773199.1 | -
ACCOAL: Acetate-CoA ligase (ADP-forming) | ATP + CoA + Propionate (n-C3:0) -> ADP + Phosphate + Propanoyl-CoA | cytosol | 6.2.1.13 | WP_002773773.1 | -
POR3b: Pyruvate synthase | 2-Oxobutanoate + CoA + Ferredoxin (oxidized form 4:2) <-> CO2 + H+ + Propanoyl-CoA + Ferredoxin (reduced form 4:2) | cytosol | - | - | -
VOR1b: 4-methyl-2-oxopentaoate dehydrogenase (ferredoxin) | 4-Methyl-2-oxopentanoate + CoA + Ferredoxin (oxidized form 4:2) <-> CO2 + H+ + Isovaleryl-CoA + Ferredoxin (reduced form 4:2) | cytosol | - | - | -
VOR3b: 3-methyl-2-oxopentanoate dehydrogenase (ferredoxin) | (S)-3-Methyl-2-oxopentanoate + CoA + Ferredoxin (oxidized form 4:2) <-> CO2 + H+ + 2-Methylbutanoyl-CoA + Ferredoxin (reduced form 4:2) | cytosol | - | - | -
OCOAT2r: 3-oxoacid CoA-transferase (Succinyl-CoA: 3-methylbutanoate) | Succinyl-CoA + 3-Methylbutanoic acid <-> Succinate + Isovaleryl-CoA | cytosol | - | - | -
ARABDI: L-fucose isomerase | D Arabinose <-> D-Ribulose | cytosol | 5.3.1.3 | WP_002769358.1 | -
CDGUNPD: 3,5-cyclic-nucleotide phosphodiesterase | H2O + Cyclic diguanosine monophosphate -> H+ + 5-Phosphoguanylyl(3->5)guanosine | cytosol | - | WP_002770876.1 or WP_002771580.1 or WP_002772901.1 or WP_002773432.1 or WP_002773543.1 or WP_002774626.1 or WP_002775554.1 or WP_002775888.1 or WP_052608283.1 or WP_078123409.1 | -
DTARTD: D(-)-tartrate dehydratase | D-tartrate -> H2O + Oxaloacetate | cytosol | 4.2.1.81 | WP_002773046.1 or WP_002774952.1 | -
FFSD: Beta-fructofuranosidase | H2O + Sucrose 6-phosphate -> D-Fructose + D-Glucose 6-phosphate | cytosol | 3.2.1.26 | - | -
HEX7: Hexokinase (D-fructose:ATP) | ATP + D-Fructose -> ADP + D-Fructose 6-phosphate + H+ | cytosol | 2.7.1.4 | WP_002771067.1 or WP_002771420.1 | -
MAN6PI: Mannose-6-phosphate isomerase | D-Mannose 6-phosphate <-> D-Fructose 6-phosphate | cytosol | 5.3.1.8 | WP_002770788.1 or WP_040919785.1 | -
PGMT: Phosphoglucomutase | D-Glucose 1-phosphate <-> D-Glucose 6-phosphate | cytosol | 5.4.2.5 | WP_002769873.1 | -
GALS3: A-galactosidase (melibiose) | H2O + Melibiose -> D-Galactose + D-Glucose | cytosol | 3.2.1.22 | WP_002771762.1 or WP_002773658.1 | -
GALKr: Galactokinase | ATP + D-Galactose <-> ADP + Alpha-D-Galactose 1-phosphate + H+ | cytosol | 2.7.1.6 | WP_078123590.1 | -
UGLT: UDPglucose--hexose-1-phosphate uridylyltransferase | Alpha-D-Galactose 1-phosphate + UDPglucose <-> D-Glucose 1-phosphate + UDPgalactose | cytosol | 2.7.7.12 | - | -
UDPG4E: UDPglucose 4-epimerase | UDPglucose <-> UDPgalactose | cytosol | 5.1.3.2 | WP_002772455.1 or WP_002773169.1 or WP_078123225.1 | -
GLTPD: Galactitol-1-phosphate dehydrogenase | Galactitol 1-phosphate + NAD+ <-> H+ + NADH + D-Tagatose 6-phosphate | cytosol | 1.1.1.251, 1.1.1. | WP_002773048.1 | -
PFK_2: Phosphofructokinase | ATP + D-Tagatose 6-phosphate -> ADP + H+ + D-Tagatose 1,6-biphosphate | cytosol | 2.7.1.56 | WP_002773109.1 | -
TGBPA: Tagatose-bisphosphate aldolase | D-Tagatose 1,6-biphosphate <-> Dihydroxyacetone phosphate + Glyceraldehyde 3-phosphate | cytosol | 4.1.2.40 | - | -
G3PD2: Glycerol-3-phosphate dehydrogenase (NADP) | Glycerol 3-phosphate + NADP+ <-> Dihydroxyacetone phosphate + H+ + NADPH | cytosol | 1.1.1.94 | WP_002769771.1 | -
GLYK: Glycerol kinase | ATP + Glycerol -> ADP + Glycerol 3-phosphate + H+ | cytosol | 2.7.1.30 | WP_002772054.1 | -
HEX4: Hexokinase (D-mannose:ATP) | ATP + D-Mannose -> ADP + H+ + D-Mannose 6-phosphate | cytosol | 2.7.1.7 | WP_002771067.1 | -
PMANM: Phosphomannomutase | D-Mannose 1-phosphate <-> D-Mannose 6-phosphate | cytosol | 5.4.2.8 | WP_002772802.1 or WP_002774333.1 | -
HPYRRx: Hydroxypyruvate reductase (NADH) | H+ + Hydroxypyruvate + NADH -> (R)-Glycerate + NAD+ | cytosol | 1.1.1.81 | WP_002772758.1 | -
INOSR: Ketoinositol reductase | Myo-Inositol + NADP+ <-> H+ + NADPH + 2-Inosose | cytosol | - | WP_002772560.1 or WP_002774234.1 | -
LCADi: Lactaldehyde dehydrogenase | H2O + L-Lactaldehyde + NAD+ -> 2 H+ + L-Lactate + NADH | cytosol | 1.2.1.22 | WP_002773199.1 | -
MCITD: 2-methylcitrate dehydratase | 2-Methylcitrate -> Cis-2-Methylaconitate + H2O | cytosol | 4.2.1.79 | - | -
MICITDr: 2-methylisocitrate dehydratase | Cis-2-Methylaconitate + H2O <-> Methylisocitrate | cytosol | 4.2.1.99 | WP_002770780.1 | -
MLTG5: Maltodextrin glucosidase (maltoheptaose) | H2O + Maltoheptaose -> D-Glucose + Maltohexaose | cytosol | 3.2.1.20 | WP_002773658.1 | -
MLTG4: Maltodextrin glucosidase (maltohexaose) | H2O + Maltohexaose -> D-Glucose + Maltopentaose | cytosol | 3.2.1.20 | WP_002773658.1 | -
AMALT3: Amylomaltase (maltopentaose) | Maltose + Maltopentaose -> D-Glucose + Maltohexaose | cytosol | 2.4.1.25 | - | -
MLTG3: Maltodextrin glucosidase (maltopentaose) | H2O + Maltopentaose -> D-Glucose + Maltotetraose | cytosol | 3.2.1.74 | WP_002773658.1 | -
MLTG2: Maltodextrin glucosidase (maltotetraose) | H2O + Maltotetraose -> D-Glucose + Maltotriose | cytosol | - | WP_002773658.1 | -
MLTG1: Maltodextrin glucosidase (maltotriose) | H2O + Maltotriose -> D-Glucose + Maltose | cytosol | 3.2.1.20 | WP_002773658.1 | -
MMM: Methylmalonyl-CoA mutase | Succinyl-CoA -> (S)-Methylmalonyl-CoA | cytosol | - | WP_002775512.1 | -
MME: Methylmalonyl-CoA epimerase | (R)-Methylmalonyl-CoA <-> (S)-Methylmalonyl-CoA | cytosol | 5.1.99.1 | WP_002770493.1 | -
MMM2: Methylmalonyl-CoA mutase | Succinyl-CoA -> (R)-Methylmalonyl-CoA | cytosol | 5.4.99.2 | WP_002775512.1 or (WP_002775511.1 and WP_002775512.1) | -
PGLYCP: Phosphoglycolate phosphatase | 2-Phosphoglycolate + H2O -> Glycolate + Phosphate | cytosol | 3.1.3.18 | WP_002769873.1 or WP_002774379.1 or WP_078123564.1 | -
PPM: Phosphopentomutase | Alpha-D-Ribose 1-phosphate <-> Alpha-D-Ribose 5-phosphate | cytosol | 5.4.2, 5.4.2.2, 5.4.2.7 | WP_002768830.1 | -
XYLI1: Xylose isomerase | D-Xylose <-> D-Xylulose | cytosol | 5.3.1.5 | - | -
XYLK: Xylulokinase | ATP + D-Xylulose -> ADP + H+ + D-Xylulose 5-phosphate | cytosol | 2.7.1.17 | WP_002772552.1 or WP_002774120.1 | -